Pathway: Glutathione metabolism - Peribacillus frigoritolerans
KEGG pathway pfri00480
Organism: Peribacillus frigoritolerans (Prokaryotes > Bacteria > Bacilli > Peribacillus)
The steps and any description are KEGG's general ones. This genome's genes are matched to them by orthology.
Class: Metabolism > Metabolism of other amino acids

Reactions:
* 5-Oxoproline => L-Glutamate. ATP + 5-Oxoproline + 2 H2O <=> ADP + Orthophosphate + L-Glutamate (R00251, EC 3.5.2.9). Catalysed by 5-oxoprolinase (ATP-hydrolysing) subunit A: pxpA (L8956_10975).
* Glutathione => Glutathione disulfide. Hydrogen peroxide + 2 Glutathione <=> Glutathione disulfide + 2 H2O (R00274, EC 1.11.1.9). Catalysed by glutathione peroxidase: L8956_14990.
* Glutathione => Cys-Gly + L-Glutamate. Glutathione + H2O <=> Cys-Gly + L-Glutamate (R00494, EC 3.4.19.13). Catalysed by gamma-glutamyltranspeptidase / glutathione hydrolase: ggt (L8956_11135), ggt (L8956_14950), L8956_19580.
* Cys-Gly => Glycine + L-Cysteine. Cys-Gly + H2O <=> L-Cysteine + Glycine (R00899, EC 3.4.11.1, 3.4.13.-). Catalysed by leucyl aminopeptidase: L8956_24395; dipeptidase D: L8956_22945.
* Glutathione + L-Amino acid => (5-L-Glutamyl)-L-amino acid + Cys-Gly. Glutathione + L-Amino acid <=> Cys-Gly + (5-L-Glutamyl)-L-amino acid (R01262, EC 2.3.2.2). Catalysed by gamma-glutamyltranspeptidase / glutathione hydrolase: ggt, L8956_19580.
* R-S-Glutathione => R-S-Cysteinylglycine + L-Glutamate. R-S-Glutathione + H2O <=> R-S-Cysteinylglycine + L-Glutamate (R03916, EC 2.3.2.2). Catalysed by gamma-glutamyltranspeptidase / glutathione hydrolase: ggt, L8956_19580.
* R-S-Cysteinylglycine => S-Substituted L-cysteine + Glycine. R-S-Cysteinylglycine + H2O <=> S-Substituted L-cysteine + Glycine (R04951, EC 3.4.11.1, 3.4.13.-). Catalysed by leucyl aminopeptidase: L8956_24395; dipeptidase D: L8956_22945.
* NADP+ => NADPH. Isocitrate + NADP+ <=> 2-Oxoglutarate + CO2 + NADPH + H+ (R00267, EC 1.1.1.42). Catalysed by isocitrate dehydrogenase: icd (L8956_18780).
* NADP+ => NADPH. 6-Phospho-D-gluconate + NADP+ <=> D-Ribulose 5-phosphate + CO2 + NADPH + H+ (R01528, EC 1.1.1.44). Catalysed by 6-phosphogluconate dehydrogenase: gnd (L8956_01985), gndA (L8956_16655).
* NADP+ => NADPH. beta-D-Glucose 6-phosphate + NADP+ <=> D-Glucono-1,5-lactone 6-phosphate + NADPH + H+ (R02736, EC 1.1.1.363, 1.1.1.49). Catalysed by glucose-6-phosphate 1-dehydrogenase: zwf (L8956_16640).
* Putrescine => Spermidine. S-Adenosylmethioninamine + Putrescine <=> 5'-Methylthioadenosine + Spermidine (R01920, EC 2.5.1.16). Catalysed by spermidine synthase: speE (L8956_25835).
* Cadaverine => Aminopropylcadaverine. S-Adenosylmethioninamine + Cadaverine <=> 5'-Methylthioadenosine + Aminopropylcadaverine (R08359, EC 2.5.1.16). Catalysed by spermidine synthase: speE.

Other genes on the map:
* [EC:3.4.13.-]
